# Cationic antimicrobial peptide (CAMP) resistance - Hydrogenimonas sp. MAG
KEGG pathway hyo01503
Organism: Hydrogenimonas sp. MAG (Prokaryotes > Bacteria > Campylobacterota > Hydrogenimonas)
The steps and any description are KEGG's general ones. This genome's genes are matched to them by orthology.
Class: Human Diseases > Drug resistance: antimicrobial

Cationic antimicrobial peptides (CAMPs) play an important role in host defense against microbial infection and are key components of the innate immune response. These are found among all classes of life ranging from prokaryotes to humans. In addition to the natural peptides, thousands of synthetic variants have been produced. CAMPs weaken the integrity of the bacterial inner and outer membranes and subsequently kill bacterial cells. On the other hand, bacteria have developed a number of mechanisms against CAMPs. These resistance mechanisms include decreased affinity to CAMPs by substitution of anionic cell surface constituents with cationic molecules; biosynthesis and crosslinking of cell envelope components; external trapping mechanisms that bind or neutralize the CAMPs by direct secretion of proteins, or the release of CAMPs binding molecules from the host cell surface; membrane efflux pumps; and production of peptidases.

Interactions and regulation (reference wiring, genes placed by orthology):
- NNO_1047 [acrA] binds NNO_1048 [acrB].
- The complex of NNO_1047 [acrA] + NNO_1048 [acrB] binds NNO_0858 [tolC] group (NNO_0858 [tolC], NNO_1041 [tolC], NNO_1046 [tolC], NNO_1144 [tolC], NNO_1432 [tolC]).
- NNO_1554 [lpxA] activates KDO2-lipid A.

Genes:
- NNO_1363: N-acetylmuramoyl-L-alanine amidase [K01448; EC 3.5.1.28]
- NNO_2120: HtrA protease/chaperone protein / serine protease [K04771; EC 3.4.21.107]
- NNO_1047: secretion protein HlyD [K03585]
- NNO_1048: RND multidrug efflux transporter [K18138]
- NNO_0858: hypothetical protein [K12340]
- NNO_1041: type I secretion system, outer membrane component LapE [K12340]
- NNO_1046: outer membrane efflux protein [K12340]
- NNO_1144: cobalt-zinc-cadmium resistance protein CzcA [K12340]
- NNO_1432: type I secretion system, outer membrane component LapE [K12340]
- NNO_1554: acyl-[acyl-carrier-protein]--UDP-N-acetylglucosamine O-acyltransferase [K00677; EC 2.3.1.129]
